Glycine, serine, alanine, and threonine metabolism in Streptomyces virginiae NRRL ISP 5094
Subsystem of EMBL GEMs Streptomyces virginiae NRRL ISP 5094, a genome-scale metabolic model of Streptomyces virginiae NRRL ISP 5094. It holds 4 reactions and 7 genes.
The model file names no subsystems; reactions are grouped by the subsystem or pathway that their identifiers have in BiGG, VMH, KEGG or MetaCyc, so a group may be only a fragment of its pathway.

1. Glycine C acetyltransferase  irreversible (GLYATi), EC 2.3.1.37
   L-2-Amino-3-oxobutanoate + CoA -> Acetyl-CoA + Glycine  (cytosol)
   Genes: WP_030818455.1

2. HSDx, EC 1.1.1.3
   L-Homoserine + NAD+ <-> L-Aspartate 4-semialdehyde + H+ + NADH  (cytosol)
   Genes: JOF58_RS26985 [WP_030660255_1]

3. L-allo-Threonine Aldolase (THRA2i), EC 4.1.2.5
   L-Allo-threonine -> Acetaldehyde + Glycine  (cytosol)
   Genes: WP_030894395.1 or WP_037694497.1 or WP_051784982.1 or WP_078848397.1

4. Threonine aldolase (THRAi), EC 4.1.2.5
   L-Threonine -> Acetaldehyde + Glycine  (cytosol)
   Genes: WP_030894395.1 or WP_030896473.1 or WP_037694497.1 or WP_051784982.1 or WP_078848397.1

Genes: WP_030818455.1, JOF58_RS26985, WP_030894395.1, WP_037694497.1, WP_051784982.1, WP_078848397.1, WP_030896473.1